Nucleotide Salvage Pathway in Helicobacter mustelae 12198
Subsystem of EMBL GEMs Helicobacter mustelae 12198, a genome-scale metabolic model of Helicobacter mustelae 12198. It holds 48 reactions and 21 genes.
The model file names no subsystems; reactions are grouped by the subsystem or pathway that their identifiers have in BiGG, VMH, KEGG or MetaCyc, so a group may be only a fragment of its pathway.

reaction | equation | compartment | EC | gene rule | PMID
ADK1: Adenylate kinase | AMP + ATP <=> 2 ADP | cytosol | 2.7.4.3 | WP_013022966.1 | -
ADPT: Adenine phosphoribosyltransferase | Adenine + 5-Phospho-alpha-D-ribose 1-diphosphate => AMP + Diphosphate | cytosol | 2.4.2.8 | WP_013022991.1 | -
AP4AS: Ap4A synthetase | 2 ATP + H+ => P1,P4-Bis(5'-adenosyl) tetraphosphate + Diphosphate | cytosol | 2.7.7 | WP_013023443.1 | -
AP4AH: Ap4A hydrolase | P1,P4-Bis(5'-adenosyl) tetraphosphate + H2O => 2 ADP + 2 H+ | cytosol | 3.6.1.41 | WP_013022810.1 | -
ATPHs: ATP amine hydrolysis (spontaneous) | ATP + H+ + H2O => ITP + Ammonium | cytosol | 3.5.4.18 | none (spontaneous) | -
NTPP9: Nucleoside triphosphate pyrophosphorylase (itp) | H2O + ITP => H+ + IMP + Diphosphate | cytosol | 3.6.1.8 | WP_013023285.1 | -
DADK: Deoxyadenylate kinase | ATP + DAMP <=> ADP + DADP | cytosol | 2.7.4.3 | WP_013022681.1 or WP_013022966.1 | -
NDPK8: Nucleoside-diphosphate kinase (ATP:dADP) | ATP + DADP <=> ADP + DATP | cytosol | 2.7.4.6 | WP_013023074.1 | -
DATPHs: DATP amine hydrolysis (spontaneous) | DATP + H+ + H2O => DITP + Ammonium | cytosol | - | none (spontaneous) | -
NTPP10: Nucleoside triphosphate pyrophosphorylase (ditp) | DITP + H2O => DIMP + H+ + Diphosphate | cytosol | 3.6.1.66 | WP_013023285.1 | -
NTD12: 5'-nucleotidase (dIMP) | DIMP + H2O => Deoxyinosine + Phosphate | cytosol | - | WP_013023645.1 | -
PUNP6: Purine-nucleoside phosphorylase (Deoxyinosine) | Deoxyinosine + Phosphate <=> 2-Deoxy-D-ribose 1-phosphate + Hypoxanthine | cytosol | 2.4.2.4 | - | -
PUNP4: Purine-nucleoside phosphorylase (Deoxyguanosine) | Deoxyguanosine + Phosphate <=> 2-Deoxy-D-ribose 1-phosphate + Guanine | cytosol | 2.4.2.4 | - | -
GUAD: Guanine deaminase | Guanine + H+ + H2O => Ammonium + Xanthine | cytosol | 3.5.4.3 | WP_013023755.1 | -
XPPT: Xanthine phosphoribosyltransferase | 5-Phospho-alpha-D-ribose 1-diphosphate + Xanthine => Diphosphate + Xanthosine 5'-phosphate | cytosol | 2.4.2.8 | WP_013023468.1 | -
GUAPRT: Guanine phosphoribosyltransferase | Guanine + 5-Phospho-alpha-D-ribose 1-diphosphate => GMP + Diphosphate | cytosol | 2.4.2.8 | WP_013023468.1 | -
GK1: Guanylate kinase (GMP:ATP) | ATP + GMP <=> ADP + GDP | cytosol | 2.7.4.8 | WP_013022587.1 | -
HXPRT: Hypoxanthine phosphoribosyltransferase (Hypoxanthine) | Hypoxanthine + 5-Phospho-alpha-D-ribose 1-diphosphate => IMP + Diphosphate | cytosol | 2.4.2.8 | WP_013023468.1 | -
DGK1: Deoxyguanylate kinase (dGMP:ATP) | ATP + DGMP <=> ADP + DGDP | cytosol | 2.7.4.8 | WP_013022587.1 | -
NDPK5: Nucleoside-diphosphate kinase (ATP:dGDP) | ATP + DGDP <=> ADP + DGTP | cytosol | 2.7.4.6 | WP_013023074.1 | -
DGUNC: Diguanylate cyclase | 2 GTP => 2 Diphosphate + Cyclic diguanosine monophosphate | cytosol | - | WP_013023210.1 or WP_013023332.1 | -
GTPHs: GTP amine hydrolysis (spontaneous) | GTP + H+ + H2O => Ammonium + XTP | cytosol | - | none (spontaneous) | -
NTPP11: Nucleoside triphosphate pyrophosphorylase (xtp) | H2O + XTP => H+ + Diphosphate + Xanthosine 5'-phosphate | cytosol | 3.6.1.66 | WP_013023285.1 | -
LDGUNPD: Linear diguanylate phosphodiesterase | H2O + 5-Phosphoguanylyl(3->5)guanosine => 2 GMP + H+ | cytosol | - | - | -
MSAR: Malonic semialdehyde reductase | H+ + Malonate semialdehyde + NADPH => 3-Hydroxypropanoate + NADP+ | cytosol | 1.1.1.298 | WP_013023163.1 | -
NDPK1: Nucleoside-diphosphate kinase (ATP:GDP) | ATP + GDP <=> ADP + GTP | cytosol | 2.7.4.6 | WP_013023074.1 | -
NDPK2: Nucleoside-diphosphate kinase (ATP:UDP) | ATP + UDP <=> ADP + UTP | cytosol | 2.7.4.6 | WP_013023074.1 | -
NDPK3: Nucleoside-diphosphate kinase (ATP:CDP) | ATP + CDP <=> ADP + CTP | cytosol | 2.7.4.6 | WP_013023074.1 | -
NNATr: Nicotinate-nucleotide adenylyltransferase | ATP + H+ + Nicotinate D-ribonucleotide <=> Deamino-NAD+ + Diphosphate | cytosol | 2.7.7.18 | WP_013023515.1 | -
NTD3: 5'-nucleotidase (dCMP) | DCMP + H2O => Deoxycytidine + Phosphate | cytosol | 3.1.3.89 | WP_013023645.1 | -
NTD6: 5'-nucleotidase (dAMP) | DAMP + H2O => Deoxyadenosine + Phosphate | cytosol | 3.1.3.89 | WP_013023645.1 | -
NTD8: 5'-nucleotidase (dGMP) | DGMP + H2O => Deoxyguanosine + Phosphate | cytosol | 3.1.3.89 | WP_013023645.1 | -
RNDR1: Ribonucleoside-diphosphate reductase (ADP) | ADP + Reduced thioredoxin => DADP + H2O + Oxidized thioredoxin | cytosol | 1.17.4.1 | WP_013023111.1 and WP_041913090.1 | -
RNDR2: Ribonucleoside-diphosphate reductase (GDP) | GDP + Reduced thioredoxin => DGDP + H2O + Oxidized thioredoxin | cytosol | 1.17.4.1 | WP_013023111.1 and WP_041913090.1 | -
RNDR3: Ribonucleoside-diphosphate reductase (CDP) | CDP + Reduced thioredoxin => DCDP + H2O + Oxidized thioredoxin | cytosol | 1.17.4.1 | WP_013023111.1 and WP_041913090.1 | -
NDPK7: Nucleoside-diphosphate kinase (ATP:dCDP) | ATP + DCDP <=> ADP + DCTP | cytosol | 2.7.4.6 | WP_013023074.1 | -
DCTPD: DCTP deaminase | DCTP + H+ + H2O => DUTP + Ammonium | cytosol | 3.5.4.13 | WP_041913045.1 | -
DUTPDP: DUTP diphosphatase | DUTP + H2O => DUMP + H+ + Diphosphate | cytosol | 3.6.1.23 | WP_013023233.1 | -
NTD1: 5'-nucleotidase (dUMP) | DUMP + H2O => Deoxyuridine + Phosphate | cytosol | 3.1.3.89 | WP_013023645.1 | -
DURIK1: Deoxyuridine kinase (ATP:Deoxyuridine) | ATP + Deoxyuridine => ADP + DUMP + H+ | cytosol | 2.7.1.21 | - | -
URIDK2r: Uridylate kinase (dUMP) | ATP + DUMP <=> ADP + DUDP | cytosol | 2.7.4.9 | WP_013022634.1 | -
NDPK6: Nucleoside-diphosphate kinase (ATP:dUDP) | ATP + DUDP <=> ADP + DUTP | cytosol | 2.7.4.6 | WP_013023074.1 | -
RNDR4: Ribonucleoside-diphosphate reductase (UDP) | Reduced thioredoxin + UDP => DUDP + H2O + Oxidized thioredoxin | cytosol | 1.17.4.1 | WP_013023111.1 and WP_041913090.1 | -
UMPK: UMP kinase | ATP + UMP <=> ADP + UDP | cytosol | 2.7.4.4 | WP_041913296.1 | -
DTMPK: DTMP kinase | ATP + DTMP <=> ADP + DTDP | cytosol | 2.7.4.9 | WP_013022634.1 | -
NDPK4: Nucleoside-diphosphate kinase (ATP:dTDP) | ATP + DTDP <=> ADP + DTTP | cytosol | 2.7.4.6 | WP_013023074.1 | -
NTD5: 5'-nucleotidase (dTMP) | DTMP + H2O => Phosphate + Thymidine | cytosol | 3.1.3.89 | WP_013023645.1 | -
TMDK1: Thymidine kinase (ATP:thymidine) | ATP + Thymidine => ADP + DTMP + H+ | cytosol | 2.7.1.21 | WP_013022634.1 | -

Genes: WP_013022966.1, WP_013022991.1, WP_013022810.1, WP_013023443.1, WP_013022681.1, WP_041913045.1, WP_013022587.1, WP_013023210.1, WP_013023332.1, WP_013022634.1, WP_013023233.1, WP_013023755.1, WP_013023468.1, WP_013023163.1, WP_013023074.1, WP_013023515.1, WP_013023645.1, WP_013023285.1, WP_013023111.1, WP_041913090.1, WP_041913296.1